MapMan bin: Solute transport > primary active transport > V-type ATPase complex > membrane V0 subcomplex > subunit a
Species: Selaginella moellendorffii
Database: MapMan bin assignment (PLAZA 5.0)
Identifier: 24.1.1.1.1
Parent bin: Solute transport > primary active transport > V-type ATPase complex > membrane V0 subcomplex

Genes assigned to this bin (2):
- SMO115G0071
- SMO304G0093
